Organism: Aeromonas molluscorum 848. Proteins placed by automatic annotation (unreviewed entries).

Other members. Genes: lspA (G113_01904, R1FAK8), lspA (G113_06049, R1GWN9)

Pathway: lipoprotein biosynthesis (signal peptide cleavage) (protein modification) in Aeromonas molluscorum 848.
